# Bacterial secretion system - Actinoplanes missouriensis
KEGG pathway ams03070
Organism: Actinoplanes missouriensis (Prokaryotes > Bacteria > Actinomycetota > Actinoplanes)
Projected from a reference pathway through KEGG orthologs, so not all of it need apply to this organism.
Class: Environmental Information Processing > Membrane transport

[Genes]
secD (AMIS_62780): putative protein-export membrane protein SecD [K03072]
secF (AMIS_62770): putative protein-export membrane protein SecF [K03074]
secE (AMIS_5870): putative preprotein translocase SecE subunit [K03073]
secG (AMIS_16130): putative preprotein translocase SecG subunit [K03075]
secY (AMIS_6230): putative preprotein translocase SecY subunit [K03076]
AMIS_62790: putative preprotein translocase YajC subunit [K03210]
AMIS_39060: putative membrane protein [K03217]
AMIS_48280: putative membrane protein [K03217]
AMIS_81220: putative membrane protein [K03217]
AMIS_54150: hypothetical protein [K03070; EC 7.4.2.8]
secA (AMIS_8790): putative preprotein translocase SecA subunit [K03070; EC 7.4.2.8]
ftsY (AMIS_70530): putative signal recognition particle-docking protein FtsY [K03110]
AMIS_70360: putative signal recognition particle protein [K03106; EC 3.6.5.4]
tatA (AMIS_53490): putative sec-independent protein translocase TatA [K03116]
tatB (AMIS_75590): putative sec-independent protein translocase TatB [K03117]
tatC (AMIS_53480): putative sec-independent protein translocase TatC [K03118]
